MapMan bin: Secondary metabolism > phenolics > flavonoid biosynthesis > dihydroflavonols > flavanone 3-hydroxylase
Species: Magnolia biondii
Database: MapMan bin assignment (PLAZA 5.0)
Identifier: 9.2.2.5.3
Parent bin: Secondary metabolism > phenolics > flavonoid biosynthesis > dihydroflavonols

Genes assigned to this bin (1):
- MBI09_g26112_MAGBIO
